Do022031.1 targets
Dichanthelium oligosanthes, PlantRegMap

Method: promoter motif matches that lie in conserved elements or pass the FunTFBS conservation filter

Targets with a functional binding site (FunTFBS) (117):
Do009679.1, Do029289.1, Do011083.1, Do000213.1, Do020148.1, Do015032.1, Do010908.1, Do023897.1, Do018765.1, Do009356.1, Do012698.1, Do001507.1, Do000716.1, Do011937.1, Do005684.1, Do001805.1, Do012341.1, Do001553.1, Do014871.1, Do021945.1, Do005732.1, Do000270.1, Do012468.1, Do026231.1, Do029056.1,
Do025789.1, Do008191.1, Do018851.1, Do020023.1, Do021027.1, Do007197.1, Do024574.1, Do024926.1, Do018245.1, Do024538.1, Do017310.1, Do012430.1, Do016911.1, Do016037.1, Do009920.1, Do016400.1, Do007700.1, Do007705.1, Do017480.1, Do019735.1, Do002868.1, Do018983.1, Do027154.1, Do001927.1, Do013797.1,
Do002967.1, Do027232.1, Do000593.1, Do007002.1, Do001427.1, Do001691.1, Do010173.1, Do009923.1, Do007894.1, Do004520.1, Do012097.1, Do004016.1, Do017908.1, Do008331.1, Do019198.1, Do015401.1, Do008942.1, Do000480.1, Do015365.1, Do028049.1, Do017853.1, Do027111.1, Do011100.1, Do024053.1, Do018029.1,
Do004856.1, Do007624.1, Do006680.1, Do028312.1, Do021409.1, Do025986.1, Do012487.1, Do009652.1, Do026749.1, Do026276.1, Do013634.1, Do027236.1, Do016873.1, Do017835.1, Do026705.1, Do001657.1, Do009450.1, Do007870.1, Do015027.1, Do019199.1, Do005207.1, Do025222.1, Do029193.1, Do007774.1, Do011137.1,
Do004809.1, Do025939.1, Do024898.1, Do017443.1, Do017163.1, Do017209.1, Do011261.1, Do016350.1, Do016310.1, Do012088.1, Do022389.1, Do006560.1, Do026001.1, Do006628.1, Do026708.1, Do025851.1, Do006276.1

Targets with a motif in a conserved element (462):
Do013382.1, Do014662.1, Do020961.1, Do004741.1, Do000665.1, Do015951.1, Do000469.1, Do005278.1, Do019560.1, Do019545.1, Do002118.1, Do018361.1, Do007114.1, Do016058.1, Do019068.1, Do002649.1, Do002998.1, Do010498.1, Do019013.1, Do004728.1, Do002185.1, Do016098.1, Do006891.1, Do000282.1, Do019706.1,
Do009029.1, Do002023.1, Do000947.1, Do022574.1, Do007493.1, Do021724.1, Do000523.1, Do004731.1, Do018705.1, Do005606.1, Do026835.1, Do021286.1, Do003099.1, Do001158.1, Do002705.1, Do025846.1, Do017321.1, Do018139.1, Do009987.1, Do020701.1, Do007116.1, Do002956.1, Do014535.1, Do011883.1, Do000758.1,
Do027766.1, Do023071.1, Do004745.1, Do018928.1, Do002448.1, Do010916.1, Do023622.1, Do007650.1, Do022342.1, Do020750.1, Do007803.1, Do022555.1, Do019618.1, Do021987.1, Do018740.1, Do001366.1, Do025569.1, Do004253.1, Do003854.1, Do009146.1, Do014711.1, Do003107.1, Do001580.1, Do013457.1, Do006039.1,
Do013171.1, Do019597.1, Do002011.1, Do002621.1, Do020434.1, Do007811.1, Do004675.1, Do025711.1, Do013473.1, Do010577.1, Do012013.1, Do013322.1, Do019922.1, Do000655.1, Do010722.1, Do011759.1, Do018205.1, Do002006.1, Do021952.1, Do014134.1, Do013820.1, Do003368.1, Do028148.1, Do007278.1, Do022844.1,
Do000805.1, Do027273.1, Do011598.1, Do003581.1, Do000631.1, Do003744.1, Do002101.1, Do023423.1, Do006487.1, Do027985.1, Do020876.1, Do006334.1, Do014000.1, Do003097.1, Do013078.1, Do026468.1, Do019410.1, Do021377.1, Do014511.1, Do001455.1, Do000845.1, Do023915.1, Do005415.1, Do003251.1, Do005954.1,
Do024138.1, Do004413.1, Do014724.1, Do014046.1, Do027856.1, Do025113.1, Do002991.1, Do025425.1, Do021014.1, Do004076.1, Do015973.1, Do010493.1, Do008536.1, Do025446.1, Do013763.1, Do007915.1, Do007234.1, Do021019.1, Do012433.1, Do005076.1, Do022856.1, Do020891.1, Do018847.1, Do011080.1, Do004821.1,
Do011309.1, Do010735.1, Do021533.1, Do013289.1, Do007162.1, Do015734.1, Do001735.1, Do008317.1, Do028074.1, Do000687.1, Do022778.1, Do004071.1, Do002575.1, Do003238.1, Do015009.1, Do022503.1, Do017230.1, Do026477.1, Do024490.1, Do022465.1, Do012680.1, Do010370.1, Do015863.1, Do010091.1, Do002235.1,
Do001778.1, Do020881.1, Do000970.1, Do015931.1, Do004918.1, Do003903.1, Do010114.1, Do006157.1, Do017168.1, Do011711.1, Do001075.1, Do009966.1, Do003895.1, Do012705.1, Do013843.1, Do015166.1, Do004233.1, Do010111.1, Do012870.1, Do016811.1, Do013671.1, Do011577.1, Do020428.1, Do016107.1, Do002256.1,
Do012729.1, Do015296.1, Do014856.1, Do013323.1, Do016264.1, Do006271.1, Do023331.1, Do014651.1, Do016004.1, Do008114.1, Do003681.1, Do012186.1, Do017864.1, Do003702.1, Do018583.1, Do010069.1, Do009002.1, Do016537.1, Do004209.1, Do003598.1, Do026986.1, Do010958.1, Do006497.1, Do011018.1, Do016457.1,
Do027134.1, Do000506.1, Do007045.1, Do000319.1, Do009527.1, Do012038.1, Do005277.1, Do003064.1, Do020865.1, Do021604.1, Do029379.1, Do006912.1, Do001622.1, Do000210.1, Do021928.1, Do025068.1, Do006412.1, Do023832.1, Do027557.1, Do002561.1, Do028167.1, Do026013.1, Do000015.1, Do001837.1, Do016673.1,
Do013135.1, Do002119.1, Do010107.1, Do001209.1, Do004781.1, Do022426.1, Do002513.1, Do006120.1, Do007625.1, Do000187.1, Do016314.1, Do012090.1, Do018250.1, Do005916.1, Do022570.1, Do024856.1, Do020181.1, Do011589.1, Do002442.1, Do028055.1, Do010809.1, Do006178.1, Do010134.1, Do006633.1, Do002557.1,
Do016232.1, Do004275.1, Do008195.1, Do010967.1, Do024709.1, Do022513.1, Do028585.1, Do009115.1, Do017308.1, Do008224.1, Do004771.1, Do007738.1, Do019210.1, Do026665.1, Do004079.1, Do009449.1, Do024374.1, Do005222.1, Do003461.1, Do021356.1, Do015933.1, Do003994.1, Do000198.1, Do003572.1, Do025786.1,
Do025997.1, Do020931.1, Do015280.1, Do012406.1, Do014712.1, Do009032.1, Do004372.1, Do025937.1, Do005041.1, Do003280.1, Do012199.1, Do004700.1, Do016855.1, Do023572.1, Do009835.1, Do007793.1, Do011103.1, Do003545.1, Do011798.1, Do017265.1, Do024043.1, Do021428.1, Do019580.1, Do009126.1, Do010705.1,
Do022059.1, Do024786.1, Do008765.1, Do000019.1, Do017959.1, Do009816.1, Do004860.1, Do016304.1, Do026416.1, Do001283.1, Do005860.1, Do014087.1, Do011178.1, Do011546.1, Do024205.1, Do016462.1, Do019640.1, Do000991.1, Do015008.1, Do004897.1, Do015165.1, Do003408.1, Do026679.1, Do000486.1, Do000002.1,
Do000942.1, Do010289.1, Do026833.1, Do025112.1, Do016448.1, Do017390.1, Do019758.1, Do000629.1, Do017395.1, Do019678.1, Do005296.1, Do019770.1, Do021219.1, Do020742.1, Do014807.1, Do028447.1, Do004096.1, Do016720.1, Do000245.1, Do004942.1, Do029743.1, Do016886.1, Do012589.1, Do014899.1, Do023363.1,
Do015107.1, Do004137.1, Do002281.1, Do015582.1, Do011248.1, Do016655.1, Do014798.1, Do010592.1, Do020873.1, Do015246.1, Do024902.1, Do013653.1, Do026628.1, Do001792.1, Do006721.1, Do006547.1, Do012583.1, Do004701.1, Do009840.1, Do003915.1, Do022161.1, Do029309.1, Do004521.1, Do027418.1, Do021558.1,
Do004990.1, Do012978.1, Do000164.1, Do016040.1, Do016860.1, Do015254.1, Do017609.1, Do016848.1, Do010189.1, Do005726.1, Do029806.1, Do012979.1, Do001931.1, Do009962.1, Do008764.1, Do028383.1, Do001535.1, Do012306.1, Do007018.1, Do004045.1, Do025820.1, Do025973.1, Do010245.1, Do014165.1, Do006955.1,
Do005126.1, Do029586.1, Do007564.1, Do013657.1, Do009104.1, Do002409.1, Do009011.1, Do000377.1, Do010219.1, Do005621.1, Do012461.1, Do003252.1, Do001611.1, Do016041.1, Do020395.1, Do001392.1, Do002507.1, Do006657.1, Do010731.1, Do011890.1, Do004109.1, Do004732.1, Do026124.1, Do029751.1, Do011392.1,
Do023647.1, Do012848.1, Do023571.1, Do018072.1, Do015112.1, Do002364.1, Do002420.1, Do015799.1, Do003739.1, Do004756.1, Do006005.1, Do000249.1
